Pathway: Hormone signaling - Athene cunicularia (burrowing owl)
KEGG pathway acun04081
Organism: Athene cunicularia (burrowing owl) (Eukaryotes > Animals > Birds > Strigiformes)
Derived from the reference map by orthology, which does not show that the pathway is active here.
Only part of this genome's gene assignments is listed here.
Class: Environmental Information Processing > Signaling molecules and interaction

## Interactions and regulation (reference wiring, genes placed by orthology)
Key: -> activation, -| inhibition, => induced expression, =| repressed expression, --- binding, -+- dissociation, ..> indirect effect, -/- lost interaction, ... state change.
TRH -> TRHR/113487552 [TRHR]
TRHR/113487552 [TRHR] -> GNB1 group (GNB1, GNB3, GNB4, GNB5, GNG2, GNG4, GNG5, GNG10, GNG12, GNGT2, 113489960 [GNAQ], 113489339 [GNA11], 113489961 [GNA14], 113477046 [GNG11])
GNB1 group -> PLCB1/PLCB4/PLCB2
NPPA -> NPR3
NPR3 -> GNAI3 group (GNAI3, GNAI1, GNAO1, GNB1, GNB3, GNB4, GNB5, GNG2, GNG4, GNG5, GNG10, GNG12, GNGT2, 113477046 [GNG11])
GNAI3 group -| ADCY1 group (ADCY1, ADCY2, ADCY3, ADCY5, ADCY7, ADCY8, ADCY9)
ADCY1 group -> 3',5'-Cyclic AMP
3',5'-Cyclic AMP -> PRKACB
Urodilatin -> NPR3
SST -> SSTR1 group (SSTR1, SSTR2, SSTR3, SSTR4, SSTR5)
SSTR1 group -> GNAI3 group
GNRH1 -> GNRHR
GNRHR -> GNB1 group; GNAS group (GNAS, GNB1, GNB3, GNB4, GNB5, GNG2, GNG4, GNG5, GNG10, GNG12, GNGT2, 113477046 [GNG11])
GNAS group -> ADCY1 group
CRH/UCN3/113484948 [UCN2_3] -> CRHR1/CRHR2
CRHR1/CRHR2 -> GNB1 group; GNAI3 group; GNAS group
GHRHR -> GNAS group
NPPC/113486872 [NPPC] -> NPR2/113490203 [NPR2]; NPR3
NPR2/113490203 [NPR2] -> 3',5'-Cyclic GMP
3',5'-Cyclic GMP -> PRKG1/PRKG2
L-Noradrenaline/L-Adrenaline -> ADRA1A/ADRA1B/ADRA1D; ADRA2A/ADRA2C/113485271 [ADRA2C]; ADRB1
ADRB1 -> GNAS group; GNAI3 group
ADRA2A/ADRA2C/113485271 [ADRA2C] -> GNAI3 group
ADRA1A/ADRA1B/ADRA1D -> GNB1 group
HCRTR2 -> GNB1 group; GNAS group
AGT -> AGTR1; AGTR2
AGTR2 -> GNAI3 group
GNAI3 group -> NOS1
AGTR1 -> GNB1 group
Dopamine -> DRD1 group (DRD1, DRD5, 113481661 [DRD5], 113488097 [DRD5]); DRD2/DRD3/DRD4; the complex of DRD1 + DRD2
DRD2/DRD3/DRD4 -> GNAI3 group
DRD1 group -> GNAS group
DRD1 -> GNB1 group
DRD1 --- DRD2
PMCH -> MCHR2
MCHR2 -> GNB1 group; GNAI3 group
113479151 [OXT] -> OXTR
OXTR -> GNB1 group
113479322 [AVP] -> AVPR1B; 113491156 [AVPR2]
113491156 [AVPR2] -> GNB1 group
AVPR1B -> GNAS group
IGF1/IGF2 -> IGF1R
IGF1R -> IRS1/IRS2/IRS4
IRS1/IRS2/IRS4 -> PIK3CA group (PIK3CA, PIK3CB, PIK3CD, PIK3R2, PIK3R1, 113483193 [PIK3R1_2_3])
GCG/113491026 [GCG] -> 113485616 [GCGR]
113485616 [GCGR] -> GNAS group; GNB1 group
PENK -> OPRD1 group (OPRD1, OPRK1, OPRM1, OPRL1)
OPRD1 group -> GNB1 group; GNAI3 group
TSHB/CGA -> TSHR
TSHR -> GNAS group; GNB1 group
113489170 [GH] -> GHR
GHR -> JAK2
beta-Endorphin -> OPRD1 group
IAPP -> CALCR/RAMP3
CALCR/RAMP3 -> GNAS group
GHRL -> GHSR/113480203 [GHSR]
GHSR/113480203 [GHSR] -> GNAS group; GNB1 group
FSHB/CGA -> FSHR
FSHR -> GNAS group
3',5'-Cyclic AMP -> RAPGEF3/RAPGEF4
CGA -> LHCGR
LHCGR -> GNAS group; GNB1 group
alpha-Melanotropin/beta-Melanotropin/gamma-Melanotropin -> MC2R group (MC2R, MC3R, MC4R, MC5R)
MC2R group -> GNAS group; GNAI3 group; GNB1 group
Corticotropin -> MC2R group
GUCA2A -> GUCY2C
GUCY2C -> 3',5'-Cyclic GMP
CCK -> CCKAR
CCKAR -> GNB1 group; GNA12 group (GNA12, GNA13, GNB1, GNB3, GNB4, GNB5, GNG2, GNG4, GNG5, GNG10, GNG12, GNGT2, 113477046 [GNG11])
GNA12 group -> RHOA/RHOC
PRL -> PRLR
PRLR -> JAK2
JAK2 -> STAT3
Triiodothyronine -> THRB
Glucagon-like peptide 1 -> GLP1R
GLP1R -> GNAS group; GNB1 group
CALCB -> CALCR
CALCR -> GNAS group; GNAI3 group; GNB1 group
Triiodothyronine -> ITGAV/ITGB3
ITGAV/ITGB3 -> PLCB1/PLCB4/PLCB2; SRC
Thyroxine -> ITGAV/ITGB3
Calcitonin gene-related peptide 1/Calcitonin gene-related peptide 2 -> CALCR
Estradiol-17beta -> ESR1/ESR2; GPER1
GPER1 -> GNAS group
ESR1/ESR2 -> SRC
SRC -> PIK3CA group
SMAD1 group (SMAD1, SMAD5, SMAD9, 113490112 [SMAD1]) -> SMAD4
PTH -> PTH1R/113489240 [PTH1R]
PTH1R/113489240 [PTH1R] -> GNB1 group; GNAS group
PTHLH -> PTH1R/113489240 [PTH1R]
ADIPOQ -> ADIPOR1/ADIPOR2
ADIPOR1/ADIPOR2 -> APPL1
APPL1 -> STK11
THPO -> MPL
MPL -> JAK2
LEPR -> JAK2

## Genes
PIK3CA (113483286): phosphatidylinositol 4,5-bisphosphate 3-kinase catalytic subunit alpha isoform [K00922; EC 2.7.1.153]
PIK3CB (113483483): phosphatidylinositol 4,5-bisphosphate 3-kinase catalytic subunit beta isoform [K00922; EC 2.7.1.153]
PIK3CD (113487938): phosphatidylinositol 4,5-bisphosphate 3-kinase catalytic subunit delta isoform isoform X1 [K00922; EC 2.7.1.153]
DIO1 (113482767): type I thyroxine 5'-deiodinase [K01562; EC 1.21.99.4]
113483193: phosphatidylinositol 3-kinase regulatory subunit gamma isoform X1 [K02649]
PIK3R2 (113489298): phosphatidylinositol 3-kinase regulatory subunit beta [K02649]
PIK3R1 (113489600): phosphatidylinositol 3-kinase regulatory subunit alpha isoform X1 [K02649]
ADRA1A (113488087): alpha-1A adrenergic receptor [K04135]
ADRA1B (113485191): alpha-1B adrenergic receptor [K04136]
ADRA1D (113479154): alpha-1D adrenergic receptor [K04137]
ADRA2A (113481778): adrenergic receptor alpha-2A [K04138]
ADRA2C (113479387): adrenergic receptor alpha-2C [K04140]
113485271: adrenergic receptor alpha-2C [K04140]
ADRB1 (113481792): LOW QUALITY PROTEIN: beta-1 adrenergic receptor [K04141]
DRD1 (113485233): D(1A) dopamine receptor [K04144]
DRD2 (113488555): dopamine receptor D2 [K04145]
DRD3 (113485051): dopamine receptor D3 [K04146]
DRD4 (113481035): dopamine receptor D4 [K04147]
AGTR1 (113483374): type-1 angiotensin II receptor [K04166]
AGTR2 (113480053): angiotensin II receptor type 2 [K04167]
CCKAR (113479283): cholecystokinin receptor type A [K04194]
MC2R (113476827): melanocortin 2 receptor [K04200]
MC3R (113487507): melanocortin 3 receptor [K04201]
MC4R (113477356): melanocortin 4 receptor [K04202]
MC5R (113477272): melanocortin 5 receptor [K04203]
OPRD1 (113488355): delta-type opioid receptor [K04213]
OPRK1 (113476585): kappa-type opioid receptor [K04214]
OPRM1 (113478626): mu-type opioid receptor [K04215]
OPRL1 (113487568): nociceptin receptor [K04216]
SSTR1 (113480571): somatostatin receptor 1 [K04217]
SSTR2 (113486803): somatostatin receptor 2 [K04218]
SSTR3 (113475857): somatostatin receptor 3 [K04219]
SSTR4 (113478219): somatostatin receptor 4 [K04220]
SSTR5 (113485881): somatostatin receptor 5 [K04221]
AVPR1B (113488866): vasopressin V1b receptor [K04227]
113491156: arginine vasopressin receptor 2 [K04228]
OXTR (113485025): oxytocin receptor [K04229]
HCRTR2 (113477624): hypocretin (orexin) receptor 2 [K04239]
GPER1 (113485506): G-protein coupled estrogen receptor 1 [K04246]
FSHR (113478274): follicle stimulating hormone receptor [K04247]
LHCGR (113477807): lutropin-choriogonadotropic hormone receptor [K04248]
TSHR (113480649): thyrotropin receptor [K04249]
GNRHR (113484062): gonadotropin-releasing hormone receptor [K04280]
TRHR (113477248): thyrotropin-releasing hormone receptor [K04282]
113487552: thyrotropin-releasing hormone receptor [K04282]
113480203: growth hormone secretagogue receptor [K04284]
GHSR (113483421): growth hormone secretagogue receptor [K04284]
PRKACB (113482753): cAMP-dependent protein kinase catalytic subunit beta isoform X1 [K04345; EC 2.7.11.11]
GNA12 (113485647): guanine nucleotide-binding protein subunit alpha-12 [K04346]
GNG12 (113482585): guanine nucleotide-binding protein G(I)/G(S)/G(O) subunit gamma-12 [K04347]
RAPGEF4 (113482011): rap guanine nucleotide exchange factor 4 isoform X1 [K04351]
JAK2 (113490376): tyrosine-protein kinase JAK2 [K04447; EC 2.7.10.2]
SMAD4 (113490495): mothers against decapentaplegic homolog 4 [K04501]
RHOA (113485019): transforming protein RhoA [K04513]
RHOC (113488804): rho-related GTP-binding protein RhoC [K04513]
113481160: insulin isoform X1 [K04526]
GNAO1 (113484271): guanine nucleotide-binding protein G(o) subunit alpha [K04534]
GNB1 (113487802): guanine nucleotide-binding protein G(I)/G(S)/G(T) subunit beta-1 [K04536]
GNB4 (113483427): guanine nucleotide-binding protein subunit beta-4 [K04538]
GNB5 (113484224): guanine nucleotide-binding protein subunit beta-5 [K04539]
GNG4 (113478536): guanine nucleotide-binding protein G(I)/G(S)/G(O) subunit gamma-4 [K04541]
GNG5 (113482841): guanine nucleotide-binding protein G(I)/G(S)/G(O) subunit gamma-5 [K04542]
GNG10 (113490204): guanine nucleotide-binding protein G(I)/G(S)/G(O) subunit gamma-10 [K04545]
113477046: guanine nucleotide-binding protein G(I)/G(S)/G(O) subunit gamma-11-like [K04546]
GNGT2 (113489179): guanine nucleotide-binding protein G(I)/G(S)/G(O) subunit gamma-T2 [K04549]
CALCR (113476622): calcitonin receptor [K04576]
CRHR1 (113489259): corticotropin releasing hormone receptor 1 [K04578]
CRHR2 (113476244): corticotropin releasing hormone receptor 2 [K04579]
GLP1R (113478670): glucagon-like peptide 1 receptor [K04581]
113485616: glucagon receptor [K04583]
GHRHR (113476246): growth hormone releasing hormone receptor [K04584]
PTH1R (113476428): parathyroid hormone receptor 1 [K04585]
113489240: parathyroid hormone receptor 1 [K04585]
GNAI3 (113490430): guanine nucleotide-binding protein G(k) subunit alpha [K04630]
GNAI1 (113491350): guanine nucleotide-binding protein G(i) subunit alpha-1 [K04630]
GNAS (113487624): guanine nucleotide-binding protein G(s) subunit alpha [K04632]
113489960: guanine nucleotide-binding protein G(q) subunit alpha-like [K04634]
113489339: guanine nucleotide-binding protein subunit alpha-11 [K04635]
113489961: LOW QUALITY PROTEIN: guanine nucleotide-binding protein subunit alpha-14-like [K04636]
GNA13 (113486831): guanine nucleotide-binding protein subunit alpha-13 [K04639]
AMH (113489447): muellerian-inhibiting factor [K04665]
BMPR1A (113481895): bone morphogenetic protein receptor type-1A [K04673; EC 2.7.11.30]
ACVR1 (113482360): activin receptor type-1 isoform X1 [K04675; EC 2.7.11.30]
113490112: mothers against decapentaplegic homolog 1 [K04676]
SMAD1 (113490476): mothers against decapentaplegic homolog 1 [K04676]
STAT3 (113489073): signal transducer and activator of transcription 3 [K04692]
MCHR2 (113477674): melanin-concentrating hormone receptor 2 [K05054]
LEPR (113483167): leptin receptor [K05062]
GHR (113489859): growth hormone receptor [K05080]
PRLR (113489687): prolactin receptor [K05081]
MPL (113482834): thrombopoietin receptor [K05082]
IGF1R (113483985): insulin-like growth factor 1 receptor [K05087; EC 2.7.10.1]
CCK (113476661): cholecystokinin [K05226]
POMC (113478748): pro-opiomelanocortin [K05228]
PMCH (113475911): pro-MCH [K05229]
SST (113483446): somatostatin [K05237]
113479322: vasotocin-neurophysin VT [K05242]
113479151: neurophysin 1-like [K05243]
FSHB (113481321): follitropin subunit beta [K05250]
TSHB (113488772): thyrotropin subunit beta isoform X1 [K05251]
GNRH1 (113488086): progonadoliberin-1 [K05252]
TRH (113485031): thyrotropin releasing hormone [K05253]
GHRL (113485021): appetite-regulating hormone [K05254]
CRH (113476679): corticoliberin [K05256]
113484948: urocortin-2-like [K05257]
UCN3 (113491308): urocortin-3 [K05257]
GIP (113489094): gastric inhibitory polypeptide [K05258]
GCG (113482441): glucagon [K05259]
113491026: exendin-3-like [K05259]
PTH (113481331): parathyroid hormone [K05261]
VIP (113477871): VIP peptides [K05264]
MLN (113488986): promotilin [K05265]
PRLH (113482084): prolactin-releasing peptide [K05269]
113489170: somatotropin [K05438]
PRL (113476487): prolactin [K05439]
IGF1 (113491340): insulin-like growth factor I [K05459]
SRC (113487500): proto-oncogene tyrosine-protein kinase Src isoform X1 [K05704; EC 2.7.10.2]
DRD5 (113479176): D(1B) dopamine receptor [K05840]
113481661: dopamine receptor D5 [K05840]
113488097: dopamine receptor D5 [K05840]
PLCB1 (113477996): 1-phosphatidylinositol 4,5-bisphosphate phosphodiesterase beta-1 [K05858; EC 3.1.4.11]
PLCB4 (113478160): 1-phosphatidylinositol 4,5-bisphosphate phosphodiesterase beta-4 isoform X1 [K05858; EC 3.1.4.11]
PLCB2 (113481004): 1-phosphatidylinositol 4,5-bisphosphate phosphodiesterase beta-2 [K05858; EC 3.1.4.11]
ITGAV (113482072): integrin alpha-V [K06487]
ITGB3 (113489245): integrin beta-3 [K06493]
THPO (113483431): thrombopoietin [K06854]
IRS2 (113478507): insulin receptor substrate 2 [K07187]
IRS4 (113479916): insulin receptor substrate 4 [K07187]
ADIPOQ (113483512): adiponectin [K07296]
ADIPOR1 (113489039): adiponectin receptor [K07297]
ADIPOR2 (113491453): adiponectin receptor [K07297]
STK11 (113489386): serine/threonine-protein kinase STK11 [K07298; EC 2.7.11.1]
PRKG1 (113481922): cGMP-dependent protein kinase 1 [K07376; EC 2.7.11.12]
GNB3 (113477022): guanine nucleotide-binding protein G(I)/G(S)/G(T) subunit beta-3 [K07825]
GNG2 (113480766): guanine nucleotide-binding protein G(I)/G(S)/G(O) subunit gamma-2 [K07826]
RAPGEF3 (113491036): Rap guanine nucleotide exchange factor 3 [K08014]
IAPP (113491429): islet amyloid polypeptide isoform X1 [K08039]
ADCY1 (113477314): adenylate cyclase type 1 [K08041; EC 4.6.1.1]
ADCY2 (113476067): adenylate cyclase type 2 [K08042; EC 4.6.1.1]
ADCY3 (113478856): adenylate cyclase type 3 [K08043; EC 4.6.1.1]
ADCY5 (113482358): adenylate cyclase 5 [K08045; EC 4.6.1.1]
ADCY7 (113484440): adenylate cyclase type 7 isoform X1 [K08047; EC 4.6.1.1]
ADCY8 (113476386): adenylate cyclase type 8 [K08048; EC 4.6.1.1]
ADCY9 (113485514): adenylate cyclase type 9 isoform X1 [K08049; EC 4.6.1.1]
SLC16A10 (113478774): MFS transporter, MCT family, solute carrier family 16 (monocarboxylic acid transporters), member 10 [K08187]
SLC16A2 (113479909): MFS transporter, MCT family, solute carrier family 16 (monocarboxylic acid transporters), member 2 [K08231]
THRB (113476249): thyroid hormone receptor beta [K08362]
RAMP3 (113477393): receptor activity modifying protein 3 [K08449]
CGA (113478295): glycoprotein hormones alpha chain [K08522]
ESR1 (113478628): estrogen receptor alpha [K08550]
ESR2 (113480614): estrogen receptor beta [K08551]
APPL1 (113484944): DCC-interacting protein 13-alpha [K08733]
113475862: solute carrier organic anion transporter family member 1C1-like isoform X1 [K08747]
AGT (113478108): angiotensinogen [K09821]
GUCY2C (113491559): heat-stable enterotoxin receptor [K12320; EC 4.6.1.2]
NPR2 (113489899): atrial natriuretic peptide receptor 2 isoform X1 [K12324; EC 4.6.1.2]
113490203: atrial natriuretic peptide receptor 1-like [K12324; EC 4.6.1.2]
NPR3 (113489692): atrial natriuretic peptide clearance receptor [K12325]
CALCB (113481084): calcitonin gene-related peptide 2 isoform X1 [K12332]
NPPA (113487811): natriuretic peptides A [K12334]
113486872: C-type natriuretic peptide-like [K12336]
NPPC (113487861): C-type natriuretic peptide [K12336]
NOS1 (113486129): nitric oxide synthase, brain [K13240; EC 1.14.13.39]
BMPR1B (113479504): bone morphogenetic protein receptor type-1B isoform X1 [K13578; EC 2.7.11.30]
IGF2 (113481190): insulin-like growth factor II [K13769]
SLC40A1 (113482071): solute carrier family 40 (iron-regulated transporter), member 1 [K14685]
HEPH (113480056): hephaestin [K14735; EC 1.16.3.1]
HEPHL1 (113481358): hephaestin [K14735; EC 1.16.3.1]
IRS1 (113483461): insulin receptor substrate 1 [K16172]
SMAD5 (113485197): mothers against decapentaplegic homolog 5 [K16790]
SMAD9 (113477141): mothers against decapentaplegic homolog 9 [K16791]
DIO2 (113480623): type II thyroxine 5'-deiodinase [K17904; EC 1.21.99.4]
PENK (113477235): proenkephalin-A [K18832]
PRKG2 (113479638): cGMP-dependent protein kinase 2 isoform X1 [K19477; EC 2.7.11.12]
PTHLH (113475925): parathyroid hormone-related protein [K22608]
GUCA2A (113488002): guanylate cyclase activator 2 [K25556]
